Organism: Panicum virgatum
Source: SwitchgrassCyc enzyme list, placed on PMN pathways by enzyme name (computationally predicted pathway/genome database)

Steps:
1. L-serine + a tetrahydrofolate <=> glycine + a 5,10-methylenetetrahydrofolate + H2O (EC 2.1.2.1)
   enzyme: 5,10-methylenetetrahydrofolate:glycine hydroxymethyltransferase, encoded by Pavir.5NG110360, Pavir.5NG214600, Pavir.3NG101400, Pavir.9KG029925, Pavir.3KG563002, Pavir.5KG669400, Pavir.5KG198000, Pavir.5KG191128, Pavir.9NG109800
   follows step 3, 6
2. a 5,10-methylenetetrahydrofolate + dUMP => dTMP + a 7,8-dihydrofolate (EC 2.1.1.45)
   enzyme: thymidylate synthase, encoded by Pavir.4NG212084, Pavir.8KG277100, Pavir.8NG251400
   follows step 4
3. a 7,8-dihydrofolate + NADPH + H+ => a tetrahydrofolate + NADP+ (EC 1.5.1.3)
   enzyme: dihydrofolate reductase, encoded by Pavir.4NG212084, Pavir.8KG277100, Pavir.7KG180655, Pavir.2KG569900, Pavir.7NG184700, Pavir.8NG251400, Pavir.2NG617400
4. glycine + a tetrahydrofolate + NAD+ => a 5,10-methylenetetrahydrofolate + ammonium + CO2 + NADH (EC 1.4.1.27)
   enzyme: gcv system, encoded by Pavir.1NG065300, Pavir.1KG072600
   follows step 6
5. a 5,10-methylenetetrahydrofolate + H+ + NADH => a 5-methyltetrahydrofolate + NAD+ (EC 1.5.1.20)
   enzyme: 5,10-methylenetetrahydrofolate reductase, encoded by Pavir.9KG396288, Pavir.9NG282100
   follows step 1
6. L-homocysteine + a 5-methyltetrahydrofolate => L-methionine + a tetrahydrofolate (EC 2.1.1.13)
   no enzyme is linked to this step in the database
7. a tetrahydrofolate + ATP + formate <=> an N10-formyltetrahydrofolate + ADP + phosphate (EC 6.3.4.3)
   enzyme: formate:tetrahydropteroylpolyglutamate ligase, encoded by Pavir.2KG348141, Pavir.5NG099000, Pavir.2NG348106, Pavir.2NG348103
8. a 5,10-methylenetetrahydrofolate + NADP+ <=> a 5,10-methenyltetrahydrofolate + NADPH (EC 1.5.1.5)
   enzyme: methylenetetrahydrofolate dehydrogenase, encoded by Pavir.1NG049400, Pavir.2KG215100, Pavir.3NG202924, Pavir.3KG361500, Pavir.1KG014100, Pavir.2NG118800
   follows step 1, 4
9. a (6S)-5-formyltetrahydrofolate + ATP => a 5,10-methenyltetrahydrofolate + ADP + phosphate (EC 6.3.3.2)
   enzyme: 5-formyltetrahydrofolate cyclo-ligase, encoded by Pavir.4KG003100, Pavir.2KG507600, Pavir.3NG327800, Pavir.9KG115300, Pavir.4NG028881, Pavir.9NG224100, Pavir.2NG557700
   follows step 10
10. a 5,10-methenyltetrahydrofolate + H2O => a (6S)-5-formyltetrahydrofolate + H+
   no enzyme is linked to this step in the database
   follows step 8
11. a 5,10-methenyltetrahydrofolate + H2O <=> an N10-formyltetrahydrofolate + H+ (EC 3.5.4.9)
   enzyme: methenyltetrahydrofolate cyclohydrolase, encoded by Pavir.1NG049400, Pavir.2KG215100, Pavir.3NG202924, Pavir.3KG361500, Pavir.1KG014100, Pavir.2NG118800
   follows step 9, 8

Genes (37): Pavir.5NG110360, Pavir.5NG214600, Pavir.3NG101400, Pavir.9KG029925, Pavir.3KG563002, Pavir.5KG669400, Pavir.5KG198000, Pavir.5KG191128, Pavir.9NG109800, Pavir.4NG212084, Pavir.8KG277100, Pavir.8NG251400, Pavir.7KG180655, Pavir.2KG569900, Pavir.7NG184700, Pavir.2NG617400, Pavir.1NG065300, Pavir.1KG072600, Pavir.9KG396288, Pavir.9NG282100, Pavir.2KG348141, Pavir.5NG099000, Pavir.2NG348106, Pavir.2NG348103, Pavir.1NG049400, Pavir.2KG215100, Pavir.3NG202924, Pavir.3KG361500, Pavir.1KG014100, Pavir.2NG118800, Pavir.4KG003100, Pavir.2KG507600, Pavir.3NG327800, Pavir.9KG115300, Pavir.4NG028881, Pavir.9NG224100, Pavir.2NG557700

The pathway described above is: folate transformations II

Identifier: PWY-3841
Pathway class: Folate Transformations
Evidence in the reference record: computational

Summary (from the reference record of this pathway):
General information: The formation of the formyl and methyl derivatives of tetrahydrofolate (vitamin B9) (tetrahydrofolate biosynthesis II) directly involved in or representing sidesteps of the biosynthesis of this vital cofactors [PMID 9190084] [PMID 10785666] is displayed in this pathway. Folates are involved in a wide range of key metabolic functions in plants [PMID 11960743] [PMID 12644692] mediating fluxes through C1-pathways with a high demand for methylated compounds such as secondary metabolites [PMID 11337394]. Plants prefer the polyglutamylated forms of folates (compare folate polyglutamylation, folate polyglutamylation II) since the turnover rate of those compounds is markedly increased [PMID 9190084] and meets the high demands for folates as observed in plants [PMID 11960743]. In addition the conjugated forms of folate facilitate the retention of the vitamin within the cell and its subcellular compartments [PMID 1916088]. The plant enzymes involved in this pathway, although essentially catalyzing the same steps, have been found to differ in many regards from their bacterial counterparts [PMID 9190084] [PMID 14745019] [PMID 15500462]. Special information: Folates are tripartite molecules and are made up of pterin, p-aminobenzoate (pPABA) and glutamate moieties. The one-carbon units are either attached to the N-5 of the pterin moietie, to the N-10 of the pPAPA moiety or are brigded in between those two (e.g. 5,10-methenyl or methylene-THF). The different forms of folates are jointly connected and easily convertible into each other through a tight network of reactions (folate transformations I). Most of the enzymes have been identified in plants but some of them such as the formyltetrahydrofolate deformylase, presumably involved in the mutual conversion of tetrahydrofolate and its 10-formyl derivative remain to be demonstrated. Among the many folates (6S)-5-formyl-tetrahydrofolate mono-L-glutamate is the most enigmatic compound involved in the folate biosynthesis. (6S)-5-formyl-tetrahydrofolate mono-L-glutamate is the only folate derivative that does not serve as a cofactor in the C1-metabolism, but it is the most frequent and stable form of folates found in plants [PMID 8480361]. Moreover, (6S)-5-formyl-tetrahydrofolate mono-L-glutamate is known to inhibit most of the folate dependent enzymes at physiological concentrations. The biological role of this compound is still poorly understood but it has been discussed as factor involved in the regulation of essential biosynthetic steps such as the formation of serine during photorespiration [PMID 15888445] [PMID 12207015]. The complete set of folate enzymes is only present in mitochondria. However, the recent discovery that folylpolyglutamate synthases are present in cytosol, mitochondria and plastids with each of them encoded by a different gene in Arabidopsis thaliana [PMID 11752472] points to the fact that at least parts of the pathway can be carried out independently in those compartments. Interestingly, the enzyme hydrolyzing the polyglutamylated folates (γ-glutamyl hydrolase) has been found to be an extracellular enzyme in plants [PMID 8912628]. Consequently, the transport and exact conversion of folates and their derivatives within the different cell compartments and their regulation pattern remains to be clarified before successfully attempting the endeavor to genetically engineer this pathway.
